Organism: Clostridium scatologenes. Proteins placed by automatic annotation (unreviewed entries).

Sub-pathway: dUMP from dCTP (dUTP route)
Step 2 of 2: dUTP diphosphatase (EC 3.6.1.23). Genes: dut (CSCA_2737, A0A0E3K0C9)
  dUTP + H2O = dUMP + diphosphate + H(+) [RHEA:10248]

Pathway: dUMP biosynthesis (pyrimidine metabolism) in Clostridium scatologenes.
